L-histidine biosynthesis in Parazoarcus communis SWub3 = DSM 12120

Class: Amino-acid biosynthesis. Proteins placed by automatic annotation (unreviewed entries).

Sub-pathway: L-histidine from 5-phospho-alpha-D-ribose 1-diphosphate
Step 1 of 9: ATP phosphoribosyltransferase (EC 2.4.2.17). Genes: hisG (DNK49_06160, A0A323UWU7)
  1-(5-phospho-beta-D-ribosyl)-ATP + diphosphate = 5-phospho-alpha-D-ribose 1-diphosphate + ATP [RHEA:18473]
Step 2 of 9: phosphoribosyl-ATP diphosphatase (EC 3.6.1.31). Genes: hisE (DNK49_06120, A0A323UYA7)
  1-(5-phospho-beta-D-ribosyl)-ATP + H2O = 1-(5-phospho-beta-D-ribosyl)-5'-AMP + diphosphate + H(+) [RHEA:22828]
Step 3 of 9: phosphoribosyl-AMP cyclohydrolase (EC 3.5.4.19); phosphoribosyl-ATP diphosphatase (EC 3.6.1.31). Genes: hisI (DNK49_06125, A0A323V1R7)
  1-(5-phospho-beta-D-ribosyl)-5'-AMP + H2O = 1-(5-phospho-beta-D-ribosyl)-5-[(5-phospho-beta-D-ribosylamino)methylideneamino]imidazole-4-carboxamide [RHEA:20049]
  1-(5-phospho-beta-D-ribosyl)-ATP + H2O = 1-(5-phospho-beta-D-ribosyl)-5'-AMP + diphosphate + H(+) [RHEA:22828]
Step 4 of 9: 1-(5-phosphoribosyl)-5-[(5-phosphoribosylamino)methylideneamino]imidazole-4-carboxamide isomerase (EC 5.3.1.16). Genes: hisA (DNK49_06135, A0A323VAZ6)
  1-(5-phospho-beta-D-ribosyl)-5-[(5-phospho-beta-D-ribosylamino)methylideneamino]imidazole-4-carboxamide = 5-[(5-phospho-1-deoxy-D-ribulos-1-ylimino)methylamino]-1-(5-phospho-beta-D-ribosyl)imidazole-4-carboxamide [RHEA:15469]
Step 5 of 9: imidazole glycerol-phosphate synthase (EC 4.3.2.10). Genes: hisF (DNK49_06130, A0A323UY36)
  5-[(5-phospho-1-deoxy-D-ribulos-1-ylimino)methylamino]-1-(5-phospho-beta-D-ribosyl)imidazole-4-carboxamide + L-glutamine = D-erythro-1-(imidazol-4-yl)glycerol 3-phosphate + 5-amino-1-(5-phospho-beta-D-ribosyl)imidazole-4-carboxamide + L-glutamate + H(+) [RHEA:24793]
Step 5 of 9: imidazole glycerol-phosphate synthase (EC 4.3.2.10); glutaminase (EC 3.5.1.2). Genes: hisH (DNK49_06140, A0A323UXY5)
  5-[(5-phospho-1-deoxy-D-ribulos-1-ylimino)methylamino]-1-(5-phospho-beta-D-ribosyl)imidazole-4-carboxamide + L-glutamine = D-erythro-1-(imidazol-4-yl)glycerol 3-phosphate + 5-amino-1-(5-phospho-beta-D-ribosyl)imidazole-4-carboxamide + L-glutamate + H(+) [RHEA:24793]
  L-glutamine + H2O = L-glutamate + NH4(+) [RHEA:15889]
Step 6 of 9: imidazoleglycerol-phosphate dehydratase (EC 4.2.1.19). Genes: hisB (DNK49_06145, A0A323UYR1)
  D-erythro-1-(imidazol-4-yl)glycerol 3-phosphate = 3-(imidazol-4-yl)-2-oxopropyl phosphate + H2O [RHEA:11040]
Step 7 of 9: histidinol-phosphate transaminase (EC 2.6.1.9). Genes: hisC (DNK49_10750, A0A323UUB1), hisC (DNK49_06150, A0A323V0E4)
  L-histidinol phosphate + 2-oxoglutarate = 3-(imidazol-4-yl)-2-oxopropyl phosphate + L-glutamate [RHEA:23744]
Step 9 of 9: histidinol dehydrogenase (EC 1.1.1.23). Genes: hisD (DNK49_06155, A0A323UYY6)
  L-histidinol + 2 NAD(+) + H2O = L-histidine + 2 NADH + 3 H(+) [RHEA:20641]

Not placed at a step:
Other members. Genes: hisZ (DNK49_05460, A0A323UXV0)
